MapMan bin: Redox homeostasis > ascorbate-based redox regulation > ascorbate metabolism > ascorbate transporter
Species: Dioscorea dumetorum
Database: MapMan bin assignment (PLAZA 5.0)
Identifier: 10.5.6.3
Parent bin: Redox homeostasis > ascorbate-based redox regulation > ascorbate metabolism

Genes assigned to this bin (3):
- DDU002G0442
- DDU265G0008
- DDU616G0007
